One CAZy family.
Activities in Family: N-acetylgalactosamine-6-phosphate deacetylase (EC 3.5.1.-); N-acetylglucosamine-6-phosphate deacetylase (EC 3.5.1.25);
3D Structure Status: ( β / α ) 8 barrel

Characterized enzymes:
N-acetylglucosamine 6-phosphate deacetylase (NagA;BSU35010), EC 3.5.1.25 - Bacillus subtilis subsp. subtilis str. 168; GenBank CAB15506.1; UniProt A0A6M4JPI8, O34450; PDB 1UN7, 2VHL
N-acetylgalactosamine 6-phosphate deacetylase (AgaA), EC 3.5.1.- - Escherichia coli; GenBank AAF81087.1; UniProt Q9KIQ0
N-acetylglucosamine 6-phosphate deacetylase (NagA; b0677), EC 3.5.1.25 - Escherichia coli str. K-12 substr. MG1655; GenBank AAC73771.1; UniProt C3TJ32, P0AF18, P15300; PDB 1YMY, 1YRR
N-acetylglucosamine-6-phosphate deacetylase (NagA; MMNagA; MMAR_1190), EC 3.5.1.25 - Mycobacterium marinum M; GenBank ACC39648.1; UniProt B2HDT2
N-acetylglucosamine-6-phosphate deacetylase (NagA; MSNagA; MSMEG_2119), EC 3.5.1.25 - Mycolicibacterium smegmatis MC2 155; GenBank ABK72732.1; UniProt A0QU89, I7FZE8; PDB 6FV3, 6FV4
N-acetylgalactosamine deacetylase / Agα-6-P deacetylase (AgaAII; Shewana3_2697), EC 3.5.1.- - Shewanella sp. ANA-3; GenBank ABK48924.1; UniProt A0KYQ5
N-acetylglucosamine 6-phosphate deacetylase (NagA), EC 3.5.1.25 - Vibrio cholerae 1148A; GenBank BAA22834.1; UniProt O32445; PDB 3EGJ, 3IV8
N-acetylglucosamine 6-phosphate deacetylase, EC 3.5.1.25 - Vibrio furnissii SR1514; GenBank AAC44683.1; UniProt P96166
N-acetyl-glucosamine-6-phosphate deacetylase (Dac1;Nag2), EC 3.5.1.25 - Candida albicans; GenBank BAB43820.1; UniProt Q9C0N5, Q9UVW7
N-acetylglucosamine-6-phosphate deacetylase (CGI-14 protein), EC 3.5.1.25 - Homo sapiens; GenBank AAD27723.1; UniProt B4DUQ4, Q59FV8, Q8WV54, Q9Y303; PDB 7NUU, 7NUT

The entry described above is Carbohydrate Esterase family CE9.